Organism: Aurantiacibacter spongiae. Proteins placed by automatic annotation (unreviewed entries).

Sub-pathway: dUMP from dCTP (dUTP route)
Step 1 of 2: dCTP deaminase (EC 3.5.4.13). Genes: dcd (EG799_05915, A0A3N5CRG0)
  dCTP + H2O + H(+) = dUTP + NH4(+) [RHEA:22680]
Step 2 of 2: dUTP diphosphatase (EC 3.6.1.23). Genes: dut (EG799_09570, A0A3N5CWC3)
  dUTP + H2O = dUMP + diphosphate + H(+) [RHEA:10248]

Pathway: dUMP biosynthesis (pyrimidine metabolism) in Aurantiacibacter spongiae.
